Organism: Xenopus tropicalis

Ligands in cell-cell communication lists:
- cthrc1: listed by ConnectomeDB2025; inferred from the human pair; PMID 18606138
- smoc1: listed by ConnectomeDB2025; inferred from the human pair; PMID 30594556
- wnt1: listed by ConnectomeDB2025; inferred from the human pair; PMID 24873871
- wnt10b: listed by ConnectomeDB2025; inferred from the human pair; PMID 24873871, 30594556, 33497493
- wnt11 (Protein Wnt-11): listed by ConnectomeDB2025; inferred from the human pair; PMID 29717114
- wnt2: listed by ConnectomeDB2025; inferred from the human pair; PMID 24873871
- wnt2b: listed by ConnectomeDB2025; inferred from the human pair; PMID 39229119
- wnt3a: listed by ConnectomeDB2025; inferred from the human pair; PMID 21128903, 21665003, 24873871, 30594556
- wnt4: listed by ConnectomeDB2025; inferred from the human pair; PMID 15265686, 21541287, 24873871, 31216173
- wnt5a: listed by ConnectomeDB2025; inferred from the human pair; PMID 21665003, 24873871, 39174501
- wnt7a: listed by ConnectomeDB2025; inferred from the human pair; PMID 24873871
- wnt9b: listed by ConnectomeDB2025; inferred from the human pair; PMID 24873871

Receptor: fzd6